Organism: Sphingomonas jeddahensis. Proteins placed by automatic annotation (unreviewed entries).

Sub-pathway: dUMP from dCTP (dUTP route)
Step 1 of 2: dCTP deaminase (EC 3.5.4.13). Genes: dcd (SPHI_02520, A0A1V2EY66)
  dCTP + H2O + H(+) = dUTP + NH4(+) [RHEA:22680]
Step 2 of 2: dUTP diphosphatase (EC 3.6.1.23). Genes: dut (SPHI_04820, A0A1V2EX27)
  dUTP + H2O = dUMP + diphosphate + H(+) [RHEA:10248]

Pathway: dUMP biosynthesis (pyrimidine metabolism) in Sphingomonas jeddahensis.
